One subsystem of Path2Models BMID000000142483, a genome-scale metabolic model of Torulaspora delbrueckii: 6 reactions and 7 genes.
The model assigns no subsystems; reactions are grouped by the KEGG pathway of their KEGG reaction, so a group may be only a fragment of its pathway. Arrows are two-way because the pipeline did not curate directions.

1. Hydrogen selenide:NADP+ oxidoreductase, EC 1.8.1.2, 1.8.1.9
   2 H(+) + 3 H2O + 3 NADP(+) + hydrogen selenide ⇌ 5 H(+) + selenous acid + 3 NADPH  (intracellular)
   Genes: TDEL0E02130

2. ATP:selenate adenylyltransferase, EC 2.7.7.4
   2 H(+) + selenic acid + ATP ⇌ 2 H(+) + diphosphate(3-) + adenosine 5'-phosphoselenate  (intracellular)
   Genes: MET3

3. Selenomethionine:tRNAMet ligase (AMP-forming), EC 6.1.1.10
   diphosphate(3-) + AMP + Sem-tRNA(Met) ⇌ L-selenomethionine + ATP + tRNA(Met)  (intracellular)
   Genes: MSM1 or MES1

4. 5-methyltetrahydropteroyltri-L-glutamate:L-selenohomocysteine Se-methyltransferase, EC 2.1.1.13, 2.1.1.14
   5 H(+) + L-selenomethionine + tetrahydropteroyltri-L-glutamate(4-) ⇌ 5 H(+) + selenohomocysteine + 5-methyltetrahydropteroyltri-L-glutamate(4-)  (intracellular)
   Genes: MET6

5. Selenocystathionine L-homocysteine-lyase (deaminating), EC 4.4.1.8
   2 H(+) + NH4(+) + pyruvate + selenohomocysteine ⇌ 2 H(+) + L-selenocystathionine + H2O  (intracellular)
   Genes: STR3 or IRC7

6. methaneselenol:NADP+ oxidoreductase, EC 1.8.1.9
   2 H2O + 2 NADP(+) + methylselenol ⇌ 2 H(+) + Methylselenic acid + 2 NADPH  (intracellular)
   Genes: TDEL0E02130

Subsystem: Selenocompound metabolism